1,2-propanediol degradation in Paenibacillus piri

Class: Polyol metabolism. Proteins placed by automatic annotation (unreviewed entries).

Member: phosphate propanoyltransferase (EC 2.3.1.222). Genes: pduL (E1757_11655, A0A4R5KSW5)
  propanoyl-CoA + phosphate = propanoyl phosphate + CoA [RHEA:28046]
